Organism: Zea mays Tzi8
Source: MaizeGDB_E2P2_Tzi8 E2P2 pathway table (computationally predicted pathway/genome database)

Steps:
1. L-tyrosine + H+ => tyramine + CO2 (EC 4.1.1.28, 4.1.1.25)
   enzyme: aromatic-L-amino-acid decarboxylase, encoded by Zm00042ab006900, Zm00042ab006910, Zm00042ab006930, Zm00042ab049960, Zm00042ab305880
2. feruloyl-CoA + tyramine => H+ + N-feruloyltyramine + coenzyme A (EC 2.3.1.110)
   no enzyme is linked to this step in the database
3. tyramine + (E)-cinnamoyl-CoA => H+ + cinnamoyltyramine + coenzyme A (EC 2.3.1.110)
   no enzyme is linked to this step in the database
   follows step 1
4. tyramine + sinapoyl-CoA => H+ + sinapoyltyramine + coenzyme A (EC 2.3.1.110)
   no enzyme is linked to this step in the database
   follows step 1
5. (E)-4-coumaroyl-CoA + tyramine => H+ + p-coumaroyltyramine + coenzyme A (EC 2.3.1.110)
   no enzyme is linked to this step in the database
   follows step 1

Genes (5): Zm00042ab006900, Zm00042ab006910, Zm00042ab006930, Zm00042ab049960, Zm00042ab305880

This is the pathway hydroxycinnamic acid tyramine amides biosynthesis

Identifier: PWY-5474
Synonyms: hydroxycinnamic acid amides biosynthesis
Pathway class: Nitrogen-Containing Secondary Compound Biosynthesis
Expected taxonomic range: Embryophyta
Expected taxonomic range: Embryophyta
References: PMID 10879473, 9933628, 12228382, 10467029, 9288939

Summary (from the reference record of this pathway):
Like hydroxycinnamic acid serotonin amides (hydroxycinnamic acid serotonin amides biosynthesis), hydroxycinnamic acid tyramine amides belong to the larger group of N-hydroxycinnamic acid amides (HCAAs). HCAAs are synthesized by the condensation of hydroxycinnamoyl-CoA thioesters and aromatic amines. The hydroxycinnamoyl-CoA thioesters include cinnamoyl-CoA, p-coumaroyl-CoA, caffeoyl-CoA, feruloyl-CoA and sinapoyl-CoA. The aromatic amines include tyramine, octopamine, tryptamine, serotonin, dopamine and noradrenaline. The biosynthesis of HCAAs of tyramine is catalyzed by tyramine N-hydroxycinnamoyltransferase (THT). Hydroxycinnamic acid tyramine amides are wide-spread in higher plants. They are frequently found insoluble constituents of the cell wall. Incorporation of hydroxycinnamic acid tyramine amides into cell wall is believed to enhance the efficiency of cell all to act as a barrier against pathogens by increasing the rigidity and decreasing the digestibility of the cell wall. In agreement with their proposed roles, the potato THT activity was shown increase upon pathogen (P. infestans) infection, and also increase in wounded tuber[PMID 9933628].
